CMP-3-deoxy-D-manno-octulosonate biosynthesis

Organism: Spirodela polyrhiza
Source: SpirodelaCyc enzyme list, placed on PMN pathways by enzyme name (computationally predicted pathway/genome database)

Identifier: PWY-1269
Synonyms: CMP-Kdo biosynthesis I
Pathway class: CMP-3-deoxy-D-manno-octulosonate Biosynthesis
Linked pathways: CMP-3-deoxy-β-D-manno-octulosonate -> Kdo transfer to lipid IVA I
Evidence in the reference record: experimental

Summary (from the reference record of this pathway):
This pathway is almost identical to CMP-KDO biosynthesis II (from D-arabinose 5-phosphate), were it not for the first step (D-arabinose 5-phosphate ← D-ribulose 5-phosphate) which has not been shown to exist in plants yet. The existence of a potential arabinose 5-phosphate isomerase has however been postulated, and a gene sharing sequence homology with the E. coli gene (kdsD) encoding this enzyme has been brought forward [PMID 15070398].

Steps:
1. D-ribulose 5-phosphate => aldehydo-D-arabinose 5-phosphate (EC 5.3.1.13; DARAB5PISOM-RXN)
   enzyme: D-arabinose 5-phosphate isomerase, encoded by SPIPO16G0052400
2. aldehydo-D-arabinose 5-phosphate <=> D-arabinofuranose 5-phosphate (RXN-16804; spontaneous)
3. D-arabinofuranose 5-phosphate + H2O + phosphoenolpyruvate => 3-deoxy-D-manno-octulosonate 8-phosphate + phosphate (EC 2.5.1.55; KDO-8PSYNTH-RXN)
   enzyme: 3-deoxy-D-manno-octulosonate 8-phosphate synthase, encoded by SPIPO7G0054300, SPIPO17G0050000
4. 3-deoxy-D-manno-octulosonate 8-phosphate + H2O => 3-deoxy-α-D-manno-2-octulosonate + phosphate (EC 3.1.3.45; KDO-8PPHOSPHAT-RXN)
   no enzyme is linked to this step in the database
5. 3-deoxy-α-D-manno-2-octulosonate + CTP => CMP-3-deoxy-β-D-manno-octulosonate + diphosphate (EC 2.7.7.38; CPM-KDOSYNTH-RXN)
   enzyme: 3-deoxy-manno-octulosonate cytidylyltransferase, encoded by SPIPO8G0049100

Genes (4): SPIPO16G0052400, SPIPO7G0054300, SPIPO17G0050000, SPIPO8G0049100
